Purine nucleoside salvage in Nitritalea halalkaliphila LW7

Class: Purine metabolism. Proteins placed by automatic annotation (unreviewed entries).

Other members. Genes: A3SI_11559 (I5C2E7)
